One subsystem of Paraburkholderia_fungorum_MAG_07__testmultiplegenomes_RAST_fbamodel_SEED_model (TheMEMOLab/SalmonMicrobialGenomeAtlas_SMGA), a genome-scale metabolic model of Paraburkholderia fungorum: 31 reactions and 70 genes.
The model file names no subsystems; reactions are grouped by the subsystem or pathway that their identifiers have in BiGG, VMH, KEGG or MetaCyc, so a group may be only a fragment of its pathway.

1. ATP:L-aspartate 4-phosphotransferase, EC 2.7.2.4
   ATP + L-Aspartate <=> ADP + 4-Phospho-L-aspartate  (cytosol_0)
   Genes: Paraburkholderia_fungorum_MAG_07__testmultiplegenomes.RAST.CDS.4699

2. L-Aspartate-4-semialdehyde:NADP+ oxidoreductase (phosphorylating), EC 1.2.1.11
   NADPH + H+ + 4-Phospho-L-aspartate => NADP + Phosphate + L-Aspartate4-semialdehyde  (cytosol_0)
   Genes: Paraburkholderia_fungorum_MAG_07__testmultiplegenomes.RAST.CDS.2308

3. L-Homoserine:NAD+ oxidoreductase, EC 1.1.1.3
   NAD + L-Homoserine <=> NADH + H+ + L-Aspartate4-semialdehyde  (cytosol_0)
   Genes: Paraburkholderia_fungorum_MAG_07__testmultiplegenomes.RAST.CDS.8059

4. L-Homoserine:NADP+ oxidoreductase, EC 1.1.1.3
   NADP + L-Homoserine <=> NADPH + H+ + L-Aspartate4-semialdehyde  (cytosol_0)
   Genes: Paraburkholderia_fungorum_MAG_07__testmultiplegenomes.RAST.CDS.8059

5. ATP:(R)-glycerate 3-phosphotransferase, EC 2.7.1.31
   ATP + Glycerate => ADP + H+ + 3-Phosphoglycerate  (cytosol_0)
   Genes: Paraburkholderia_fungorum_MAG_07__testmultiplegenomes.RAST.CDS.442

6. 3-Phospho-D-glycerate:NAD+ 2-oxidoreductase, EC 1.1.1.95
   NAD + 3-Phosphoglycerate <=> NADH + H+ + 3-Phosphonooxypyruvate  (cytosol_0)
   Genes: Paraburkholderia_fungorum_MAG_07__testmultiplegenomes.RAST.CDS.3784 or Paraburkholderia_fungorum_MAG_07__testmultiplegenomes.RAST.CDS.8518 or Paraburkholderia_fungorum_MAG_07__testmultiplegenomes.RAST.CDS.3821 or Paraburkholderia_fungorum_MAG_07__testmultiplegenomes.RAST.CDS.5554 or Paraburkholderia_fungorum_MAG_07__testmultiplegenomes.RAST.CDS.8377 or Paraburkholderia_fungorum_MAG_07__testmultiplegenomes.RAST.CDS.3096 or Paraburkholderia_fungorum_MAG_07__testmultiplegenomes.RAST.CDS.5026 or Paraburkholderia_fungorum_MAG_07__testmultiplegenomes.RAST.CDS.8767 or Paraburkholderia_fungorum_MAG_07__testmultiplegenomes.RAST.CDS.1229

7. 3-Phosphoserine:2-oxoglutarate aminotransferase, EC 2.6.1.52
   2-Oxoglutarate + phosphoserine <=> L-Glutamate + 3-Phosphonooxypyruvate  (cytosol_0)
   Genes: Paraburkholderia_fungorum_MAG_07__testmultiplegenomes.RAST.CDS.9300

8. Sarcosine:oxygen oxidoreductase (demethylating), EC 1.5.3.1
   H2O + O2 + Sarcosine => H2O2 + Glycine + Formaldehyde  (cytosol_0)
   Genes: (Paraburkholderia_fungorum_MAG_07__testmultiplegenomes.RAST.CDS.2532 or Paraburkholderia_fungorum_MAG_07__testmultiplegenomes.RAST.CDS.4670) or ((Paraburkholderia_fungorum_MAG_07__testmultiplegenomes.RAST.CDS.4669 or Paraburkholderia_fungorum_MAG_07__testmultiplegenomes.RAST.CDS.2531) and (Paraburkholderia_fungorum_MAG_07__testmultiplegenomes.RAST.CDS.4671 or Paraburkholderia_fungorum_MAG_07__testmultiplegenomes.RAST.CDS.2533)) or (Paraburkholderia_fungorum_MAG_07__testmultiplegenomes.RAST.CDS.4672 or Paraburkholderia_fungorum_MAG_07__testmultiplegenomes.RAST.CDS.2534)

9. 5,10-Methylenetetrahydrofolate:glycine hydroxymethyltransferase, EC 2.1.2.1
   H2O + Glycine + 5-10-Methylenetetrahydrofolate <=> L-Serine + Tetrahydrofolate  (cytosol_0)
   Genes: Paraburkholderia_fungorum_MAG_07__testmultiplegenomes.RAST.CDS.5353 or Paraburkholderia_fungorum_MAG_07__testmultiplegenomes.RAST.CDS.8339 or Paraburkholderia_fungorum_MAG_07__testmultiplegenomes.RAST.CDS.4666 or Paraburkholderia_fungorum_MAG_07__testmultiplegenomes.RAST.CDS.2543

10. L-serine ammonia-lyase, EC 4.2.1.13, 4.3.1.17, 4.3.1.19
   L-Serine => NH3 + Pyruvate  (cytosol_0)
   Genes: ((Paraburkholderia_fungorum_MAG_07__testmultiplegenomes.RAST.CDS.4665 or Paraburkholderia_fungorum_MAG_07__testmultiplegenomes.RAST.CDS.2530 or Paraburkholderia_fungorum_MAG_07__testmultiplegenomes.RAST.CDS.2790) and (Paraburkholderia_fungorum_MAG_07__testmultiplegenomes.RAST.CDS.4665 or Paraburkholderia_fungorum_MAG_07__testmultiplegenomes.RAST.CDS.2790 or Paraburkholderia_fungorum_MAG_07__testmultiplegenomes.RAST.CDS.2530)) or Paraburkholderia_fungorum_MAG_07__testmultiplegenomes.RAST.CDS.7969 or (Paraburkholderia_fungorum_MAG_07__testmultiplegenomes.RAST.CDS.4878 or Paraburkholderia_fungorum_MAG_07__testmultiplegenomes.RAST.CDS.6890 or Paraburkholderia_fungorum_MAG_07__testmultiplegenomes.RAST.CDS.6041 or Paraburkholderia_fungorum_MAG_07__testmultiplegenomes.RAST.CDS.4913)

11. L-Serine:pyruvate aminotransferase, EC 2.6.1.51
   Pyruvate + L-Serine <=> L-Alanine + Hydroxypyruvate  (cytosol_0)
   Genes: Paraburkholderia_fungorum_MAG_07__testmultiplegenomes.RAST.CDS.5380

12. D-Glycerate:NADP+ 2-oxidoreductase, EC 1.1.1.79, 1.1.1.81
   NADP + Glycerate <=> NADPH + H+ + Hydroxypyruvate  (cytosol_0)
   Genes: Paraburkholderia_fungorum_MAG_07__testmultiplegenomes.RAST.CDS.6727

13. D Glycerate NAD plus 2 oxidoreductase, EC 1.1.1.26, 1.1.1.29, 1.1.1.81
   NAD + Glycerate <=> NADH + H+ + Hydroxypyruvate  (cytosol_0)
   Genes: Paraburkholderia_fungorum_MAG_07__testmultiplegenomes.RAST.CDS.6727

14. L serine hydro lyase adding 1 C indol 3 ylglycerol 3 phosphate L tryptophan and glyceraldehyde 3 phosphate forming, EC 4.2.1.20
   L-Serine + Indoleglycerol phosphate => H2O + L-Tryptophan + Glyceraldehyde3-phosphate  (cytosol_0)
   Genes: Paraburkholderia_fungorum_MAG_07__testmultiplegenomes.RAST.CDS.2312 and Paraburkholderia_fungorum_MAG_07__testmultiplegenomes.RAST.CDS.2314

15. S aminomethyldihydrolipoylprotein 6S tetrahydrofolate aminomethyltransferase ammonia forming, EC 2.1.2.10
   Tetrahydrofolate + S-Aminomethyldihydrolipoylprotein => NH3 + 5-10-Methylenetetrahydrofolate + Dihydrolipolprotein  (cytosol_0)
   Genes: Paraburkholderia_fungorum_MAG_07__testmultiplegenomes.RAST.CDS.2793 and Paraburkholderia_fungorum_MAG_07__testmultiplegenomes.RAST.CDS.2794

16. glycine oxygen oxidoreductase deaminating, EC 1.4.3.19, 1.4.3.2, 1.4.3.3
   H2O + O2 + Glycine => NH3 + H2O2 + Glyoxalate  (cytosol_0)
   Genes: (Paraburkholderia_fungorum_MAG_07__testmultiplegenomes.RAST.CDS.6116 or Paraburkholderia_fungorum_MAG_07__testmultiplegenomes.RAST.CDS.8353) or Paraburkholderia_fungorum_MAG_07__testmultiplegenomes.RAST.CDS.9125

17. glycine lipoylprotein oxidoreductase decarboxylating and acceptor aminomethylating, EC 1.4.4.2
   Glycine + H+ + Lipoylprotein => CO2 + S-Aminomethyldihydrolipoylprotein  (cytosol_0)
   Genes: Paraburkholderia_fungorum_MAG_07__testmultiplegenomes.RAST.CDS.2792

18. L threonine acetaldehyde lyase glycine forming, EC 4.1.2.5
   L-Threonine <=> Glycine + Acetaldehyde  (cytosol_0)
   Genes: Paraburkholderia_fungorum_MAG_07__testmultiplegenomes.RAST.CDS.6611 or Paraburkholderia_fungorum_MAG_07__testmultiplegenomes.RAST.CDS.1077 or Paraburkholderia_fungorum_MAG_07__testmultiplegenomes.RAST.CDS.1234

19. L-Allothreonine acetaldehyde-lyase, EC 4.1.2.48, 4.1.2.49, 4.1.2.5
   L-Allothreonine <=> Glycine + Acetaldehyde  (cytosol_0)
   Genes: Paraburkholderia_fungorum_MAG_07__testmultiplegenomes.RAST.CDS.1077 or Paraburkholderia_fungorum_MAG_07__testmultiplegenomes.RAST.CDS.6611 or Paraburkholderia_fungorum_MAG_07__testmultiplegenomes.RAST.CDS.1234

20. Acetyl CoA glycine C acetyltransferase, EC 2.3.1.29
   Acetyl-CoA + Glycine => CoA + L-2-Amino-acetoacetate  (cytosol_0)
   Genes: Paraburkholderia_fungorum_MAG_07__testmultiplegenomes.RAST.CDS.8570

21. L-Threonine:NAD+ oxidoreductase, EC 1.1.1.103
   NAD + L-Threonine <=> NADH + H+ + L-2-Amino-acetoacetate  (cytosol_0)
   Genes: Paraburkholderia_fungorum_MAG_07__testmultiplegenomes.RAST.CDS.8569

22. Succinyl-CoA:glycine C-succinyl-transferase(decarboxylating), EC 2.3.1.37
   H+ + Glycine + Succinyl-CoA => 5-Aminolevulinate + CoA + CO2  (cytosol_0)
   Genes: unknown gene

23. Aminoacetone:oxygen oxidoreductase(deaminating)(flavin-containing), EC 1.4.3.21, 1.4.3.4
   H2O + O2 + Aminoacetone => NH3 + H2O2 + 2-Oxopropanal  (cytosol_0)
   Genes: Paraburkholderia_fungorum_MAG_07__testmultiplegenomes.RAST.CDS.573 or Paraburkholderia_fungorum_MAG_07__testmultiplegenomes.RAST.CDS.290

24. ATP:L-homoserine O-phosphotransferase, EC 2.7.1.39
   ATP + L-Homoserine => ADP + H+ + O-Phospho-L-homoserine  (cytosol_0)
   Genes: Paraburkholderia_fungorum_MAG_07__testmultiplegenomes.RAST.CDS.2359

25. O phospho L homoserine phosphate lyase adding waterL threonine forming, EC 4.2.3.1, 4.2.99.2
   H2O + O-Phospho-L-homoserine => Phosphate + L-Threonine  (cytosol_0)
   Genes: Paraburkholderia_fungorum_MAG_07__testmultiplegenomes.RAST.CDS.8058

26. L threonine ammonia lyase 2 oxobutanoate forming, EC 4.3.1.19
   L-Threonine => NH3 + 2-Oxobutyrate  (cytosol_0)
   Genes: Paraburkholderia_fungorum_MAG_07__testmultiplegenomes.RAST.CDS.4913 or Paraburkholderia_fungorum_MAG_07__testmultiplegenomes.RAST.CDS.4878 or Paraburkholderia_fungorum_MAG_07__testmultiplegenomes.RAST.CDS.6890 or Paraburkholderia_fungorum_MAG_07__testmultiplegenomes.RAST.CDS.6041

27. O phospho L serine phosphohydrolase, EC 3.1.3.3
   H2O + phosphoserine => Phosphate + L-Serine  (cytosol_0)
   Genes: Paraburkholderia_fungorum_MAG_07__testmultiplegenomes.RAST.CDS.5836 or Paraburkholderia_fungorum_MAG_07__testmultiplegenomes.RAST.CDS.3244 or Paraburkholderia_fungorum_MAG_07__testmultiplegenomes.RAST.CDS.7987 or Paraburkholderia_fungorum_MAG_07__testmultiplegenomes.RAST.CDS.5922

28. D-serine ammonia-lyase, EC 4.3.1.18
   D-Serine => NH3 + Pyruvate  (cytosol_0)
   Genes: Paraburkholderia_fungorum_MAG_07__testmultiplegenomes.RAST.CDS.5897

29. choline dehydrogenase, EC 1.1.1.1
   NAD + Choline <=> NADH + H+ + Betaine aldehyde  (cytosol_0)
   Genes: Paraburkholderia_fungorum_MAG_07__testmultiplegenomes.RAST.CDS.2537 or (Paraburkholderia_fungorum_MAG_07__testmultiplegenomes.RAST.CDS.8757 or Paraburkholderia_fungorum_MAG_07__testmultiplegenomes.RAST.CDS.1341 or Paraburkholderia_fungorum_MAG_07__testmultiplegenomes.RAST.CDS.7236 or Paraburkholderia_fungorum_MAG_07__testmultiplegenomes.RAST.CDS.416 or Paraburkholderia_fungorum_MAG_07__testmultiplegenomes.RAST.CDS.3486 or Paraburkholderia_fungorum_MAG_07__testmultiplegenomes.RAST.CDS.1780 or Paraburkholderia_fungorum_MAG_07__testmultiplegenomes.RAST.CDS.5440 or Paraburkholderia_fungorum_MAG_07__testmultiplegenomes.RAST.CDS.2119 or Paraburkholderia_fungorum_MAG_07__testmultiplegenomes.RAST.CDS.2418 or Paraburkholderia_fungorum_MAG_07__testmultiplegenomes.RAST.CDS.3831)

30. p-cumic alcohol:NAD+ oxidoreductase, EC 1.2.1.8
   H2O + NAD + Betaine aldehyde => NADH + 2 H+ + BET  (cytosol_0)
   Genes: Paraburkholderia_fungorum_MAG_07__testmultiplegenomes.RAST.CDS.2538

31. p-Cumic alcohol:NADP+ oxidoreductase, EC 1.2.1.8
   H2O + NADP + Betaine aldehyde => NADPH + 2 H+ + BET  (cytosol_0)
   Genes: Paraburkholderia_fungorum_MAG_07__testmultiplegenomes.RAST.CDS.2538

Genes: Paraburkholderia_fungorum_MAG_07__testmultiplegenomes.RAST.CDS.2538, Paraburkholderia_fungorum_MAG_07__testmultiplegenomes.RAST.CDS.4665, Paraburkholderia_fungorum_MAG_07__testmultiplegenomes.RAST.CDS.2530, Paraburkholderia_fungorum_MAG_07__testmultiplegenomes.RAST.CDS.2790, Paraburkholderia_fungorum_MAG_07__testmultiplegenomes.RAST.CDS.7969, Paraburkholderia_fungorum_MAG_07__testmultiplegenomes.RAST.CDS.4878, Paraburkholderia_fungorum_MAG_07__testmultiplegenomes.RAST.CDS.6890, Paraburkholderia_fungorum_MAG_07__testmultiplegenomes.RAST.CDS.6041, Paraburkholderia_fungorum_MAG_07__testmultiplegenomes.RAST.CDS.4913, Paraburkholderia_fungorum_MAG_07__testmultiplegenomes.RAST.CDS.4699, Paraburkholderia_fungorum_MAG_07__testmultiplegenomes.RAST.CDS.442, Paraburkholderia_fungorum_MAG_07__testmultiplegenomes.RAST.CDS.5353, Paraburkholderia_fungorum_MAG_07__testmultiplegenomes.RAST.CDS.8339, Paraburkholderia_fungorum_MAG_07__testmultiplegenomes.RAST.CDS.4666, Paraburkholderia_fungorum_MAG_07__testmultiplegenomes.RAST.CDS.2543, Paraburkholderia_fungorum_MAG_07__testmultiplegenomes.RAST.CDS.6116, Paraburkholderia_fungorum_MAG_07__testmultiplegenomes.RAST.CDS.8353, Paraburkholderia_fungorum_MAG_07__testmultiplegenomes.RAST.CDS.9125, Paraburkholderia_fungorum_MAG_07__testmultiplegenomes.RAST.CDS.2532, Paraburkholderia_fungorum_MAG_07__testmultiplegenomes.RAST.CDS.4670, Paraburkholderia_fungorum_MAG_07__testmultiplegenomes.RAST.CDS.4669, Paraburkholderia_fungorum_MAG_07__testmultiplegenomes.RAST.CDS.2531, Paraburkholderia_fungorum_MAG_07__testmultiplegenomes.RAST.CDS.4671, Paraburkholderia_fungorum_MAG_07__testmultiplegenomes.RAST.CDS.2533, Paraburkholderia_fungorum_MAG_07__testmultiplegenomes.RAST.CDS.4672, Paraburkholderia_fungorum_MAG_07__testmultiplegenomes.RAST.CDS.2534, Paraburkholderia_fungorum_MAG_07__testmultiplegenomes.RAST.CDS.573, Paraburkholderia_fungorum_MAG_07__testmultiplegenomes.RAST.CDS.290, Paraburkholderia_fungorum_MAG_07__testmultiplegenomes.RAST.CDS.8059, Paraburkholderia_fungorum_MAG_07__testmultiplegenomes.RAST.CDS.2308, Paraburkholderia_fungorum_MAG_07__testmultiplegenomes.RAST.CDS.6727, Paraburkholderia_fungorum_MAG_07__testmultiplegenomes.RAST.CDS.5380, Paraburkholderia_fungorum_MAG_07__testmultiplegenomes.RAST.CDS.2359, Paraburkholderia_fungorum_MAG_07__testmultiplegenomes.RAST.CDS.5836, Paraburkholderia_fungorum_MAG_07__testmultiplegenomes.RAST.CDS.3244, Paraburkholderia_fungorum_MAG_07__testmultiplegenomes.RAST.CDS.7987, Paraburkholderia_fungorum_MAG_07__testmultiplegenomes.RAST.CDS.5922, Paraburkholderia_fungorum_MAG_07__testmultiplegenomes.RAST.CDS.8058, Paraburkholderia_fungorum_MAG_07__testmultiplegenomes.RAST.CDS.2792, Paraburkholderia_fungorum_MAG_07__testmultiplegenomes.RAST.CDS.3784, Paraburkholderia_fungorum_MAG_07__testmultiplegenomes.RAST.CDS.8518, Paraburkholderia_fungorum_MAG_07__testmultiplegenomes.RAST.CDS.3821, Paraburkholderia_fungorum_MAG_07__testmultiplegenomes.RAST.CDS.5554, Paraburkholderia_fungorum_MAG_07__testmultiplegenomes.RAST.CDS.8377, Paraburkholderia_fungorum_MAG_07__testmultiplegenomes.RAST.CDS.3096, Paraburkholderia_fungorum_MAG_07__testmultiplegenomes.RAST.CDS.5026, Paraburkholderia_fungorum_MAG_07__testmultiplegenomes.RAST.CDS.8767, Paraburkholderia_fungorum_MAG_07__testmultiplegenomes.RAST.CDS.1229, Paraburkholderia_fungorum_MAG_07__testmultiplegenomes.RAST.CDS.2793, Paraburkholderia_fungorum_MAG_07__testmultiplegenomes.RAST.CDS.2794, Paraburkholderia_fungorum_MAG_07__testmultiplegenomes.RAST.CDS.8569, Paraburkholderia_fungorum_MAG_07__testmultiplegenomes.RAST.CDS.5897, Paraburkholderia_fungorum_MAG_07__testmultiplegenomes.RAST.CDS.6611, Paraburkholderia_fungorum_MAG_07__testmultiplegenomes.RAST.CDS.1077, Paraburkholderia_fungorum_MAG_07__testmultiplegenomes.RAST.CDS.1234, Paraburkholderia_fungorum_MAG_07__testmultiplegenomes.RAST.CDS.2537, Paraburkholderia_fungorum_MAG_07__testmultiplegenomes.RAST.CDS.8757, Paraburkholderia_fungorum_MAG_07__testmultiplegenomes.RAST.CDS.1341, Paraburkholderia_fungorum_MAG_07__testmultiplegenomes.RAST.CDS.7236, Paraburkholderia_fungorum_MAG_07__testmultiplegenomes.RAST.CDS.416, Paraburkholderia_fungorum_MAG_07__testmultiplegenomes.RAST.CDS.3486, Paraburkholderia_fungorum_MAG_07__testmultiplegenomes.RAST.CDS.1780, Paraburkholderia_fungorum_MAG_07__testmultiplegenomes.RAST.CDS.5440, Paraburkholderia_fungorum_MAG_07__testmultiplegenomes.RAST.CDS.2119, Paraburkholderia_fungorum_MAG_07__testmultiplegenomes.RAST.CDS.2418, Paraburkholderia_fungorum_MAG_07__testmultiplegenomes.RAST.CDS.3831, Paraburkholderia_fungorum_MAG_07__testmultiplegenomes.RAST.CDS.2312, Paraburkholderia_fungorum_MAG_07__testmultiplegenomes.RAST.CDS.2314, Paraburkholderia_fungorum_MAG_07__testmultiplegenomes.RAST.CDS.8570, Paraburkholderia_fungorum_MAG_07__testmultiplegenomes.RAST.CDS.9300

Subsystem: Glycine, serine and threonine metabolism